L-tryptophan biosynthesis in Roseicitreum antarcticum

Class: Amino-acid biosynthesis. Proteins placed by automatic annotation (unreviewed entries).

Sub-pathway: L-tryptophan from chorismate
Step 1 of 5: anthranilate synthase (EC 4.1.3.27). Genes: trpE (SAMN04488238_10950, A0A1H3C768)
  chorismate + L-glutamine = anthranilate + pyruvate + L-glutamate + H(+) [RHEA:21732]
Step 2 of 5: anthranilate phosphoribosyltransferase (EC 2.4.2.18). Genes: trpD (SAMN04488238_10825, A0A1H3BFY1)
  N-(5-phospho-beta-D-ribosyl)anthranilate + diphosphate = 5-phospho-alpha-D-ribose 1-diphosphate + anthranilate [RHEA:11768]
Step 3 of 5: phosphoribosylanthranilate isomerase (EC 5.3.1.24). Genes: trpF (SAMN04488238_103158, A0A1H2VTK4)
  N-(5-phospho-beta-D-ribosyl)anthranilate = 1-(2-carboxyphenylamino)-1-deoxy-D-ribulose 5-phosphate [RHEA:21540]
Step 4 of 5: indole-3-glycerol-phosphate synthase (EC 4.1.1.48). Genes: trpC (SAMN04488238_10826, A0A1H3BEI5)
  1-(2-carboxyphenylamino)-1-deoxy-D-ribulose 5-phosphate + H(+) = (1S,2R)-1-C-(indol-3-yl)glycerol 3-phosphate + CO2 + H2O [RHEA:23476]
Step 5 of 5: tryptophan synthase (EC 4.2.1.20). Genes: trpB (SAMN04488238_103159, A0A1H2VS82), trpA (SAMN04488238_103370, A0A1H2WFX4)
  (1S,2R)-1-C-(indol-3-yl)glycerol 3-phosphate + L-serine = D-glyceraldehyde 3-phosphate + L-tryptophan + H2O [RHEA:10532]
